MapMan bin: Cell wall organisation > cellulose > cellulose-hemicellulose network assembly > regulatory protein (CTL)
Species: Glycine max
Database: MapMan bin assignment (MapMan store resource 533)
Identifier: 21.1.2.1
Parent bin: Cell wall organisation > cellulose > cellulose-hemicellulose network assembly

Genes assigned to this bin (4):
LOC100805300 LOC100808683 LOC100809617 LOC100811072
